Organism: Prunus yedoensis var. nudiflora. Proteins placed by automatic annotation (unreviewed entries).

Member: glycine hydroxymethyltransferase (EC 2.1.2.1). Genes: Pyn_11752 (A0A314U7F4), Pyn_04143 (A0A314ULH0), Pyn_04646 (A0A314XJY1), Pyn_13099 (A0A314Y0E8), Pyn_34823 (A0A314Y114), Pyn_05600 (A0A314Y6V2), Pyn_09826 (A0A314YB24), Pyn_27153 (A0A314YLT3), Pyn_06819 (A0A314YTC8), Pyn_03390 (A0A315B1Y7)
  (6R)-5,10-methylene-5,6,7,8-tetrahydrofolate + glycine + H2O = (6S)-5,6,7,8-tetrahydrofolate + L-serine [RHEA:15481]
Member: formate--tetrahydrofolate ligase (EC 6.3.4.3). Genes: Pyn_33311 (A0A314Z2E4), Pyn_21953 (A0A315APM2)
  (6S)-5,6,7,8-tetrahydrofolate + formate + ATP = (6R)-10-formyltetrahydrofolate + ADP + phosphate [RHEA:20221]
Other members. Genes: Pyn_10432 (A0A314XKD4)

Pathway: tetrahydrofolate interconversion (one-carbon metabolism) in Prunus yedoensis var. nudiflora.
